Two-component system - Bombilactobacillus bombi
KEGG pathway lbm02020
Organism: Bombilactobacillus bombi (Prokaryotes > Bacteria > Bacilli > Bombilactobacillus)
The steps and any description are KEGG's general ones. This genome's genes are matched to them by orthology.
Only part of this genome's gene assignments is listed here.
Class: Environmental Information Processing > Signal transduction

Two-component signal transduction systems enable bacteria to sense, respond, and adapt to changes in their environment or in their intracellular state. Each two-component system consists of a sensor protein-histidine kinase (HK) and a response regulator (RR). In the prototypical two-component pathway, the sensor HK phosphorylates its own conserved His residue in response to a signal(s) in the environment. Subsequently, the phosphoryl group of HK is transferred onto a specific Asp residue on the RR. The activated RR can then effect changes in cellular physiology, often by regulating gene expression. Two-component pathways thus often enable cells to sense and respond to stimuli by inducing changes in transcription.

[Interactions and regulation (reference wiring, genes placed by orthology)]
- Orthophosphate is linked to DS830_04705 [phoR] (relation type not given).

[Genes]
- DS830_06325: NADP-dependent malic enzyme [K00027; EC 1.1.1.38]
- DS830_07570: cytochrome ubiquinol oxidase subunit I [K00425; EC 7.1.1.7]
- cydB (DS830_07565): cytochrome d ubiquinol oxidase subunit II [K00426; EC 7.1.1.7]
- DS830_05095: thiolase family protein [K00626; EC 2.3.1.9]
- citF (DS830_06305): citrate lyase subunit alpha [K01643; EC 2.8.3.10]
- citE (DS830_06310): citrate (pro-3S)-lyase subunit beta [K01644; EC 4.1.3.34]
- citD (DS830_06315): citrate lyase subunit gamma (acyl carrier protein) [K01646]
- DS830_05130: UDP-N-acetylglucosamine 2-epimerase (non-hydrolyzing) [K01791; EC 5.1.3.14]
- citC (DS830_06320): [citrate (pro-3S)-lyase] ligase [K01910; EC 6.2.1.22]
- glnA (DS830_02060): type I glutamate--ammonia ligase [K01915; EC 6.3.1.2]
- pstS (DS830_04700): phosphate transport system substrate-binding protein [K02040]
- dnaA (DS830_07470): chromosomal replication initiator protein [K02313]
- rpoN (DS830_06090): RNA polymerase sigma-54 factor [K03092]
- dltA (DS830_01235): D-alanine--poly(phosphoribitol) ligase subunit 1 [K03367; EC 6.1.1.13]
- dltB (DS830_01240): membrane protein involved in D-alanine export [K03739]
- dltD (DS830_01250): D-alanine transfer protein [K03740]
- DS830_07295: PDZ domain-containing protein [K04771; EC 3.4.21.107]
- citX (DS830_06300): citrate lyase holo-[acyl-carrier protein] synthase [K05964; EC 2.7.7.61]
- DS830_06295: triphosphoribosyl-dephospho-CoA synthase [K05966; EC 2.4.2.52]
- DS830_04705: GHKL domain-containing protein [K07636; EC 2.7.13.3]
- walK (DS830_07315): cell wall metabolism sensor histidine kinase WalK [K07652; EC 2.7.13.3]
- DS830_07415: sensor protein LytS [K07704; EC 2.7.13.3]
- DS830_03080: hypothetical protein [K07706; EC 2.7.13.3]
- DS830_07240: GHKL domain-containing protein [K07706; EC 2.7.13.3]
- DS830_07245: GHKL domain-containing protein [K07706; EC 2.7.13.3]
- DS830_07265: GHKL domain-containing protein [K07706; EC 2.7.13.3]
- DS830_04575: sensor histidine kinase [K07778; EC 2.7.13.3]
- dltC (DS830_01245): D-alanine--poly(phosphoribitol) ligase subunit DltC [K14188; EC 6.1.1.13]
- DS830_01940: sensor histidine kinase [K18940; EC 2.7.13.3]
- DS830_00985: sensor histidine kinase [K19081; EC 2.7.13.3]
- DS830_01285: sensor histidine kinase [K19081; EC 2.7.13.3]
- DS830_03095: sensor histidine kinase [K20487; EC 2.7.13.3]
- DS830_08510: sensor histidine kinase [K20487; EC 2.7.13.3]
- DS830_08500: hypothetical protein [K20492]
